Homologous recombination - Eremothecium gossypii
KEGG pathway ago03440
Organism: Eremothecium gossypii (Eukaryotes > Fungi > Ascomycetes > Saccharomycetes)
Genes are placed on KEGG's reference pathway by orthology. The organism may not use every step.
Class: Genetic Information Processing > Replication and repair

Homologous recombination (HR) is essential for the accurate repair of DNA double-strand breaks (DSBs), potentially lethal lesions. HR takes place in the late S-G2 phase of the cell cycle and involves the generation of a single-stranded region of DNA, followed by strand invasion, formation of a Holliday junction, DNA synthesis using the intact strand as a template, branch migration and resolution. It is investigated that RecA/Rad51 family proteins play a central role. The breast cancer susceptibility protein Brca2 and the RecQ helicase BLM (Bloom syndrome mutated) are tumor suppressors that maintain genome integrity, at least in part, through HR.

## Interactions and regulation (reference wiring, genes placed by orthology)
AGOS_AFR637W [RAD50] binds AGOS_AFR553C [MRE11].

## Genes
AGOS_AFR637W: AFR637Wp [K10866; EC 3.6.-.-]
AGOS_AFR553C: AFR553Cp [K10865]
AGOS_AER402C: AER402Cp [K10868]
AGOS_AGL287W: AGL287Wp [K04728; EC 2.7.11.1]
AGOS_AER253W: AER253Wp [K10881]
AGOS_AGR137W: AGR137Wp [K10957]
AGOS_AER008W: AER008Wp [K10958]
AGOS_AFL008W: AFL008Wp [K07466]
AGOS_ADL176W: ADL176Wp [K10739]
AGOS_ACR226W: ACR226Wp [K04482]
AGOS_AER306C: AER306Cp [K10873]
AGOS_AER046W: AER046Wp [K10959]
AGOS_AEL297W: AEL297Wp [K10875; EC 5.6.2.-]
AGOS_AGL212W: AGL212Wp [K10877; EC 5.6.2.-]
AGOS_AFL189W: AFL189Wp [K02327; EC 2.7.7.7]
AGOS_AAL132C: AAL132Cp [K02328]
AGOS_AEL075W: AEL075Wp [K03504]
AGOS_AFL159W: AFL159Wp [K10901; EC 5.6.2.4]
AGOS_AGL101C: AGL101Cp [K03165; EC 5.6.2.1]
AGOS_AFR141C: AFR141Cp [K08991; EC 3.1.22.-]
AGOS_ADL318C: ADL318Cp [K10882; EC 3.1.22.-]
